# Biosynthesis of unsaturated fatty acids - Felis catus (domestic cat)
KEGG pathway fca01040
Organism: Felis catus (domestic cat) (Eukaryotes > Animals > Mammals > Carnivora)
Projected from a reference pathway through KEGG orthologs, so not all of it need apply to this organism.
Class: Metabolism > Lipid metabolism

beta-Oxidation, peroxisome, VLCFA (module M00861, complete in this genome):
1) (6Z,9Z,12Z,15Z,18Z,21Z)-Tetracosahexaenoyl-CoA => (2E,6Z,9Z,12Z,15Z,18Z,21Z)-Tetracosaheptaenoyl-CoA. (6Z,9Z,12Z,15Z,18Z,21Z)-Tetracosahexaenoyl-CoA + Oxygen <=> (2E,6Z,9Z,12Z,15Z,18Z,21Z)-Tetracosaheptaenoyl-CoA + Hydrogen peroxide (R07934, EC 1.3.3.6). Catalysed by acyl-CoA oxidase: ACOX3 (101088745), ACOX1 (101082279).
2) (2E,6Z,9Z,12Z,15Z,18Z,21Z)-Tetracosaheptaenoyl-CoA => (3R,6Z,9Z,12Z,15Z,18Z,21Z)-3-Hydroxytetracosahexaenoyl-CoA. (3R,6Z,9Z,12Z,15Z,18Z,21Z)-3-Hydroxytetracosahexaenoyl-CoA <=> (2E,6Z,9Z,12Z,15Z,18Z,21Z)-Tetracosaheptaenoyl-CoA + H2O (R07935, EC 4.2.1.119). Catalysed by (3R)-3-hydroxyacyl-CoA dehydrogenase / 3a,7a,12a-trihydroxy-5b-cholest-24-enoyl-CoA hydratase / enoyl-CoA hydratase 2: HSD17B4 (101091840).
3) (3R,6Z,9Z,12Z,15Z,18Z,21Z)-3-Hydroxytetracosahexaenoyl-CoA => (6Z,9Z,12Z,15Z,18Z,21Z)-3-Oxotetracosahexaenoyl-CoA. (3R,6Z,9Z,12Z,15Z,18Z,21Z)-3-Hydroxytetracosahexaenoyl-CoA + NAD+ <=> (6Z,9Z,12Z,15Z,18Z,21Z)-3-Oxotetracosahexaenoyl-CoA + NADH + H+ (R07936, EC 1.1.1.-). Catalysed by (3R)-3-hydroxyacyl-CoA dehydrogenase / 3a,7a,12a-trihydroxy-5b-cholest-24-enoyl-CoA hydratase / enoyl-CoA hydratase 2: HSD17B4.
4) (6Z,9Z,12Z,15Z,18Z,21Z)-3-Oxotetracosahexaenoyl-CoA => (4Z,7Z,10Z,13Z,16Z,19Z)-Docosahexaenoyl-CoA. (4Z,7Z,10Z,13Z,16Z,19Z)-Docosahexaenoyl-CoA + Acetyl-CoA <=> CoA + (6Z,9Z,12Z,15Z,18Z,21Z)-3-Oxotetracosahexaenoyl-CoA (R07937, EC 2.3.1.16, 2.3.1.176). Catalysed by acetyl-CoA acyltransferase 1: ACAA1 (101087343); sterol carrier protein 2: SCP2 (101093036).
5) New starting compound: (6Z,9Z,12Z,15Z,18Z)-Tetracosapentaenoyl-CoA => (2E,6Z,9Z,12Z,15Z,18Z)-Tetracosahexaenoyl-CoA. (6Z,9Z,12Z,15Z,18Z)-Tetracosapentaenoyl-CoA + Oxygen <=> (2E,6Z,9Z,12Z,15Z,18Z)-Tetracosahexaenoyl-CoA + Hydrogen peroxide (R07950, EC 1.3.3.6). Catalysed by acyl-CoA oxidase: ACOX3, ACOX1.
6) (2E,6Z,9Z,12Z,15Z,18Z)-Tetracosahexaenoyl-CoA => (3R,6Z,9Z,12Z,15Z,18Z)-3-Hydroxytetracosapentaenoyl-CoA. (3R,6Z,9Z,12Z,15Z,18Z)-3-Hydroxytetracosapentaenoyl-CoA <=> (2E,6Z,9Z,12Z,15Z,18Z)-Tetracosahexaenoyl-CoA + H2O (R07951, EC 4.2.1.119). Catalysed by (3R)-3-hydroxyacyl-CoA dehydrogenase / 3a,7a,12a-trihydroxy-5b-cholest-24-enoyl-CoA hydratase / enoyl-CoA hydratase 2: HSD17B4.
7) (3R,6Z,9Z,12Z,15Z,18Z)-3-Hydroxytetracosapentaenoyl-CoA => (6Z,9Z,12Z,15Z,18Z)-3-Oxotetracosapentaenoyl-CoA. (3R,6Z,9Z,12Z,15Z,18Z)-3-Hydroxytetracosapentaenoyl-CoA + NAD+ <=> (6Z,9Z,12Z,15Z,18Z)-3-Oxotetracosapentaenoyl-CoA + NADH + H+ (R07952, EC 1.1.1.-). Catalysed by (3R)-3-hydroxyacyl-CoA dehydrogenase / 3a,7a,12a-trihydroxy-5b-cholest-24-enoyl-CoA hydratase / enoyl-CoA hydratase 2: HSD17B4.
8) (6Z,9Z,12Z,15Z,18Z)-3-Oxotetracosapentaenoyl-CoA => (4Z,7Z,10Z,13Z,16Z)-Docosapentaenoyl-CoA. (4Z,7Z,10Z,13Z,16Z)-Docosapentaenoyl-CoA + Acetyl-CoA <=> CoA + (6Z,9Z,12Z,15Z,18Z)-3-Oxotetracosapentaenoyl-CoA (R07953, EC 2.3.1.16, 2.3.1.176). Catalysed by acetyl-CoA acyltransferase 1: ACAA1; sterol carrier protein 2: SCP2.

Further reactions:
(4Z,7Z,10Z,13Z,16Z,19Z)-Docosahexaenoyl-CoA => (4Z,7Z,10Z,13Z,16Z,19Z)-Docosahexaenoic acid. (4Z,7Z,10Z,13Z,16Z,19Z)-Docosahexaenoyl-CoA + H2O <=> CoA + (4Z,7Z,10Z,13Z,16Z,19Z)-Docosahexaenoic acid (R08180, EC 3.1.2.2). Catalysed by acyl-coenzyme A thioesterase 1/2/4: ACOT4 (101092524), 101092771, 101092274.
Palmitoyl-CoA => Hexadecanoic acid. Palmitoyl-CoA + H2O <=> CoA + Hexadecanoic acid (R01274, EC 3.1.2.2). Catalysed by acyl-coenzyme A thioesterase 1/2/4: ACOT4, 101092771, 101092274; acyl-coenzyme A thioesterase 7: ACOT7 (101090371).
Palmitoyl-CoA => 3-Oxostearoyl-CoA + CO2 + CoA. Malonyl-CoA + Palmitoyl-CoA <=> 3-Oxostearoyl-CoA + CoA + CO2 (R07758, EC 2.3.1.199). Catalysed by elongation of very long chain fatty acids protein 6: ELOVL6 (101082563).
3-Oxostearoyl-CoA + NADPH + H+ => NADP+ + 3-Hydroxyoctadecanoyl-CoA. 3-Oxostearoyl-CoA + NADPH + H+ <=> 3-Hydroxyoctadecanoyl-CoA + NADP+ (R07759, EC 1.1.1.330). Catalysed by 17beta-estradiol 17-dehydrogenase / very-long-chain 3-oxoacyl-CoA reductase: HSD17B12 (101082595).
3-Hydroxyoctadecanoyl-CoA => (2E)-Octadecenoyl-CoA. 3-Hydroxyoctadecanoyl-CoA <=> (2E)-Octadecenoyl-CoA + H2O (R07760, EC 4.2.1.134). Catalysed by very-long-chain (3R)-3-hydroxyacyl-CoA dehydratase: HACD1 (101092752), HACD2 (101100993), HACD4 (101088195), HACD3 (101084111).
NADPH + H+ + (2E)-Octadecenoyl-CoA => Stearoyl-CoA. (2E)-Octadecenoyl-CoA + NADPH + H+ <=> Stearoyl-CoA + NADP+ (R07761, EC 1.3.1.93). Catalysed by very-long-chain enoyl-CoA reductase: TECR (101091601).
Stearoyl-CoA => Oleoyl-CoA. Stearoyl-CoA + 2 Ferrocytochrome b5 + Oxygen + 2 H+ <=> Oleoyl-CoA + 2 Ferricytochrome b5 + 2 H2O (R02222, EC 1.14.19.1). Catalysed by stearoyl-CoA desaturase (Delta-9 desaturase): SCD (101091403), SCD5 (101090611).
Oleoyl-CoA => (9Z)-Octadecenoic acid. Oleoyl-CoA + H2O <=> CoA + (9Z)-Octadecenoic acid (R08176, EC 3.1.2.2). Catalysed by acyl-coenzyme A thioesterase 1/2/4: ACOT4, 101092771, 101092274; acyl-coenzyme A thioesterase 7: ACOT7.
Linoleoyl-CoA => gamma-Linolenoyl-CoA. Linoleoyl-CoA + 2 Ferrocytochrome b5 + Oxygen + 2 H+ <=> gamma-Linolenoyl-CoA + 2 Ferricytochrome b5 + 2 H2O (R03814, EC 1.14.19.3). Catalysed by acyl-CoA 6-desaturase (Delta-6 desaturase): FADS2 (101085071).
gamma-Linolenoyl-CoA => (6Z,9Z,12Z)-Octadecatrienoic acid. gamma-Linolenoyl-CoA + H2O <=> CoA + (6Z,9Z,12Z)-Octadecatrienoic acid (R08181, EC 3.1.2.2). Catalysed by acyl-coenzyme A thioesterase 1/2/4: ACOT4, 101092771, 101092274; acyl-coenzyme A thioesterase 7: ACOT7.
Linoleoyl-CoA => Linoleate. Linoleoyl-CoA + H2O <=> CoA + Linoleate (R08177, EC 3.1.2.2). Catalysed by acyl-coenzyme A thioesterase 1/2/4: ACOT4, 101092771, 101092274; acyl-coenzyme A thioesterase 7: ACOT7.
(9Z,12Z,15Z)-Octadecatrienoyl-CoA => (6Z,9Z,12Z,15Z)-Octadecatetraenoyl-CoA. (9Z,12Z,15Z)-Octadecatrienoyl-CoA + 2 Ferrocytochrome b5 + Oxygen + 2 H+ <=> (6Z,9Z,12Z,15Z)-Octadecatetraenoyl-CoA + 2 Ferricytochrome b5 + 2 H2O (R07933, EC 1.14.19.3). Catalysed by acyl-CoA 6-desaturase (Delta-6 desaturase): FADS2.
(9Z,12Z,15Z)-Octadecatrienoyl-CoA => (9Z,12Z,15Z)-Octadecatrienoic acid. (9Z,12Z,15Z)-Octadecatrienoyl-CoA + H2O <=> CoA + (9Z,12Z,15Z)-Octadecatrienoic acid (R08178, EC 3.1.2.2). Catalysed by acyl-coenzyme A thioesterase 1/2/4: ACOT4, 101092771, 101092274; acyl-coenzyme A thioesterase 7: ACOT7.
Oleoyl-CoA => (6Z,9Z)-Octadecadienoyl-CoA. Oleoyl-CoA + 2 Ferrocytochrome b5 + Oxygen + 2 H+ <=> (6Z,9Z)-Octadecadienoyl-CoA + 2 Ferricytochrome b5 + 2 H2O (R12167, EC 1.14.19.3). Catalysed by acyl-CoA 6-desaturase (Delta-6 desaturase): FADS2.
Stearoyl-CoA => Octadecanoic acid. Stearoyl-CoA + H2O <=> CoA + Octadecanoic acid (R08174, EC 3.1.2.2). Catalysed by acyl-coenzyme A thioesterase 1/2/4: ACOT4, 101092771, 101092274; acyl-coenzyme A thioesterase 7: ACOT7.
Eicosanoyl-CoA => Icosanoic acid. Eicosanoyl-CoA + H2O <=> CoA + Icosanoic acid (R08175, EC 3.1.2.2). Catalysed by acyl-coenzyme A thioesterase 1/2/4: ACOT4, 101092771, 101092274.
(9Z,12Z,15Z,18Z,21Z)-Tetracosapentaenoyl-CoA => (6Z,9Z,12Z,15Z,18Z,21Z)-Tetracosahexaenoyl-CoA. (9Z,12Z,15Z,18Z,21Z)-Tetracosapentaenoyl-CoA + 2 Ferrocytochrome b5 + Oxygen + 2 H+ <=> (6Z,9Z,12Z,15Z,18Z,21Z)-Tetracosahexaenoyl-CoA + 2 Ferricytochrome b5 + 2 H2O (R11110, EC 1.14.19.3). Catalysed by acyl-CoA 6-desaturase (Delta-6 desaturase): FADS2.
(9Z,12Z,15Z,18Z)-Tetracosatetraenoyl-CoA => (6Z,9Z,12Z,15Z,18Z)-Tetracosapentaenoyl-CoA. (9Z,12Z,15Z,18Z)-Tetracosatetraenoyl-CoA + 2 Ferrocytochrome b5 + Oxygen + 2 H+ <=> (6Z,9Z,12Z,15Z,18Z)-Tetracosapentaenoyl-CoA + 2 Ferricytochrome b5 + 2 H2O (R11111, EC 1.14.19.3). Catalysed by acyl-CoA 6-desaturase (Delta-6 desaturase): FADS2.
Icosenoyl-CoA => (8Z,11Z)-Icosadienoyl-CoA. Icosenoyl-CoA + 2 Ferrocytochrome b5 + Oxygen + 2 H+ <=> (8Z,11Z)-Icosadienoyl-CoA + 2 Ferricytochrome b5 + 2 H2O (R12168, EC 1.14.19.3). Catalysed by acyl-CoA 6-desaturase (Delta-6 desaturase): FADS2.
(8Z,11Z)-Icosadienoyl-CoA => (5Z,8Z,11Z)-Icosatrienoyl-CoA. (8Z,11Z)-Icosadienoyl-CoA + 2 Ferrocytochrome b5 + Oxygen + 2 H+ <=> (5Z,8Z,11Z)-Icosatrienoyl-CoA + 2 Ferricytochrome b5 + 2 H2O (R12169, EC 1.14.19.44). Catalysed by acyl-CoA (8-3)-desaturase (Delta-5 desaturase): FADS1 (101083966).
(11Z,14Z,17Z)-Icosatrienoyl-CoA => (8Z,11Z,14Z,17Z)-Icosatetraenoyl-CoA. (11Z,14Z,17Z)-Icosatrienoyl-CoA + 2 Ferrocytochrome b5 + Oxygen + 2 H+ <=> (8Z,11Z,14Z,17Z)-Icosatetraenoyl-CoA + 2 Ferricytochrome b5 + 2 H2O (R12170, EC 1.14.19.3). Catalysed by acyl-CoA 6-desaturase (Delta-6 desaturase): FADS2.
(8Z,11Z,14Z,17Z)-Icosatetraenoyl-CoA => (5Z,8Z,11Z,14Z,17Z)-Icosapentaenoyl-CoA. (8Z,11Z,14Z,17Z)-Icosatetraenoyl-CoA + 2 Ferrocytochrome b5 + Oxygen + 2 H+ <=> (5Z,8Z,11Z,14Z,17Z)-Icosapentaenoyl-CoA + 2 Ferricytochrome b5 + 2 H2O (R11060, EC 1.14.19.44). Catalysed by acyl-CoA (8-3)-desaturase (Delta-5 desaturase): FADS1.
(5Z,8Z,11Z,14Z,17Z)-Icosapentaenoyl-CoA => (5Z,8Z,11Z,14Z,17Z)-Icosapentaenoic acid. (5Z,8Z,11Z,14Z,17Z)-Icosapentaenoyl-CoA + H2O <=> CoA + (5Z,8Z,11Z,14Z,17Z)-Icosapentaenoic acid (R08179, EC 3.1.2.2). Catalysed by acyl-coenzyme A thioesterase 1/2/4: ACOT4, 101092771, 101092274.
(11Z,14Z)-Icosadienoyl-CoA => 8,11,14-Eicosatrienoyl-CoA. (11Z,14Z)-Icosadienoyl-CoA + 2 Ferrocytochrome b5 + Oxygen + 2 H+ <=> 8,11,14-Eicosatrienoyl-CoA + 2 Ferricytochrome b5 + 2 H2O (R12171, EC 1.14.19.3). Catalysed by acyl-CoA 6-desaturase (Delta-6 desaturase): FADS2.
8,11,14-Eicosatrienoyl-CoA => Dihomo-gamma-linolenate. 8,11,14-Eicosatrienoyl-CoA + H2O <=> CoA + Dihomo-gamma-linolenate (R08182, EC 3.1.2.2). Catalysed by acyl-coenzyme A thioesterase 1/2/4: ACOT4, 101092771, 101092274.
8,11,14-Eicosatrienoyl-CoA => Arachidonyl-CoA. 8,11,14-Eicosatrienoyl-CoA + 2 Ferrocytochrome b5 + Oxygen + 2 H+ <=> Arachidonyl-CoA + 2 Ferricytochrome b5 + 2 H2O (R11059, EC 1.14.19.44). Catalysed by acyl-CoA (8-3)-desaturase (Delta-5 desaturase): FADS1.
Arachidonyl-CoA => Arachidonate. Arachidonyl-CoA + H2O <=> CoA + Arachidonate (R08183, EC 3.1.2.2). Catalysed by acyl-coenzyme A thioesterase 1/2/4: ACOT4, 101092771, 101092274.
Palmitoyl-CoA => Sapienoyl-CoA. Palmitoyl-CoA + 2 Ferrocytochrome b5 + Oxygen + 2 H+ <=> Sapienoyl-CoA + 2 Ferricytochrome b5 + 2 H2O (R12172, EC 1.14.19.3). Catalysed by acyl-CoA 6-desaturase (Delta-6 desaturase): FADS2.
Palmitoyl-CoA => Palmitoleoyl-CoA. Palmitoyl-CoA + 2 Ferrocytochrome b5 + Oxygen + 2 H+ <=> Palmitoleoyl-CoA + 2 Ferricytochrome b5 + 2 H2O (R12173, EC 1.14.19.1). Catalysed by stearoyl-CoA desaturase (Delta-9 desaturase): SCD, SCD5.

Other genes on the map:
ELOVL1 (101097500): elongation of very long chain fatty acids protein 1 [K10247; EC 2.3.1.199]
ELOVL2 (101093184): elongation of very long chain fatty acids protein 2 isoform X1 [K10205; EC 2.3.1.199]
ELOVL3 (101101255): elongation of very long chain fatty acids protein 3 [K10248; EC 2.3.1.199]
ELOVL4 (101101313): elongation of very long chain fatty acids protein 4 [K10249; EC 2.3.1.199]
102900369: uncharacterized protein LOC102900369 isoform X1 [K10249; EC 2.3.1.199]
ELOVL5 (101086147): elongation of very long chain fatty acids protein 5 isoform X1 [K10244; EC 2.3.1.199]
ELOVL7 (101098770): elongation of very long chain fatty acids protein 7 [K10250; EC 2.3.1.199]
BAAT (101096116): bile acid-CoA:amino acid N-acyltransferase [K00659; EC 2.3.1.65, 3.1.2.27, 3.1.2.2]
ACNAT (101095691): bile acid-CoA:amino acid N-acyltransferase isoform X2 [K00659; EC 2.3.1.65, 3.1.2.27, 3.1.2.2]

Modules complete in this genome:
Fatty acid elongation in endoplasmic reticulum (M00415)
beta-Oxidation, peroxisome, VLCFA (M00861)
